L-methionine biosynthesis via de novo pathway in Helicobacter saguini

Class: Amino-acid biosynthesis. Proteins placed by automatic annotation (unreviewed entries).

Sub-pathway: L-homoserine from L-aspartate
Step 1 of 3: aspartate kinase (EC 2.7.2.4). Genes: LS64_010355 (A0A347W791)
  L-aspartate + ATP = 4-phospho-L-aspartate + ADP [RHEA:23776]
Step 2 of 3: aspartate-semialdehyde dehydrogenase (EC 1.2.1.11). Genes: asd (LS64_000190, A0A347VR49)
  L-aspartate 4-semialdehyde + phosphate + NADP(+) = 4-phospho-L-aspartate + NADPH + H(+) [RHEA:24284]

Sub-pathway: O-acetyl-L-homoserine from L-homoserine
Step 1 of 1: homoserine O-acetyltransferase (EC 2.3.1.31). Genes: metXA (LS64_002725, A0A347W673)
  L-homoserine + acetyl-CoA = O-acetyl-L-homoserine + CoA [RHEA:13701]

Not placed at a step:
Other members. Genes: LS64_003045 (A0A347VPW1)
